Butanoate metabolism in [Eubacterium] eligens (metagenomic species pangenome msp_0029)
Subsystem of Gut microbiome atlas model msp_0029, a genome-scale metabolic model of [Eubacterium] eligens (metagenomic species pangenome msp_0029). It holds 8 reactions.
The model file names no subsystems; reactions are grouped by the subsystem or pathway that their identifiers have in BiGG, VMH, KEGG or MetaCyc, so a group may be only a fragment of its pathway.

- NAD + CoA + Butanal => NADH + H+ + Butyryl-CoA in the cytosol. butyraldehyde:NAD+ oxidoreductase (CoA-acetylating) (EC 1.2.1.10, 1.2.1.57), no gene assigned.
- NADH + H+ + 4-Oxobutanoate => NAD + 4-Hydroxybutanoate in the cytosol. 4-Hydroxybutanoate:NAD+ oxidoreductase (EC 1.1.1.61), no gene assigned.
- Acetyl-CoA + 4-Hydroxybutanoate <=> Acetate + 4-Hydroxybutyryl-CoA in the cytosol. acetyl-CoA: 4-hydroxybutanoate CoA transferase (EC 2.8.3.-), no gene assigned.
- 4-Hydroxybutyryl-CoA <=> H2O + 3-Butenoyl-CoA in the cytosol. 4-hydroxybutyryl-CoA dehydratase (EC 4.2.1.120), no gene assigned.
- 3-Butenoyl-CoA <=> Crotonyl-CoA in the cytosol. Vinylacetyl-CoA delta3-delta2-isomerase (EC 5.3.3.3), no gene assigned.
- NAD + BDOH <=> NADH + H+ + ACTN in the cytosol. (R,R)-Butane-2,3-diol:NAD+ oxidoreductase (EC 1.1.1.4), no gene assigned.
- NADH + H+ + ACTN => NAD + (S,S)-2,3-Butanediol in the cytosol. (S,S)-Butane-2,3-diol:NAD+ oxidoreductase (EC 1.1.1.76), no gene assigned.
- H2O + NAD + 3-Butyn-1-al => NADH + 2 H+ + 3-Butynoate in the cytosol. 3-Butyn-1-al:NAD+ oxidoreductase (EC 1.2.1.3), no gene assigned.